Molybdopterin biosynthesis in Duganella flavida

Class: Cofactor biosynthesis. Proteins placed by automatic annotation (unreviewed entries).

Member: molybdopterin synthase (EC 2.8.1.12). Genes: moaE (GTP46_28395, A0A6L8KL76)
  2 [molybdopterin-synthase sulfur-carrier protein]-C-terminal-Gly-aminoethanethioate + cyclic pyranopterin phosphate + H2O = molybdopterin + 2 [molybdopterin-synthase sulfur-carrier protein]-C-terminal Gly-Gly + 2 H(+) [RHEA:26333]
Member: molybdopterin adenylyltransferase (EC 2.7.7.75). Genes: GTP46_23315 (A0A6L8KES0)
  molybdopterin + ATP + H(+) = adenylyl-molybdopterin + diphosphate [RHEA:31331]
Member: molybdopterin molybdotransferase (EC 2.10.1.1). Genes: GTP46_06655 (A0A6L8K7Y6)
  adenylyl-molybdopterin + molybdate = Mo-molybdopterin + AMP + H(+) [RHEA:35047]
Member: molybdopterin molybdotransferase (EC 2.10.1.1); molybdenum cofactor guanylyltransferase (EC 2.7.7.77). Genes: mobA (GTP46_15255, A0A6L8KBF2)
  adenylyl-molybdopterin + molybdate = Mo-molybdopterin + AMP + H(+) [RHEA:35047]
  Mo-molybdopterin + GTP + H(+) = Mo-molybdopterin guanine dinucleotide + diphosphate [RHEA:34243]
Member: GTP 3',8-cyclase (EC 4.1.99.22). Genes: moaA (GTP46_15250, A0A6L8K9I7)
  GTP + AH2 + S-adenosyl-L-methionine = (8S)-3',8-cyclo-7,8-dihydroguanosine 5'-triphosphate + 5'-deoxyadenosine + L-methionine + A + H(+) [RHEA:49576]
Member: cyclic pyranopterin monophosphate synthase (EC 4.6.1.17). Genes: moaC (GTP46_12375, A0A6L8K7M8)
  (8S)-3',8-cyclo-7,8-dihydroguanosine 5'-triphosphate = cyclic pyranopterin phosphate + diphosphate [RHEA:49580]
Other members. Genes: moaD (GTP46_06650, A0A6L8K6Z5)
